KBase model GCF_000185985.2: Exchange and demand reactions
Organism: Candidatus Blochmanniella vafra str. BVAF
35 reactions.

Boundary reactions, extracellular space, leaves the system: CO2; L-Aspartate; Salicin; Sorbitol; Dulcose; D-Mannose; D-Mannitol; Sucrose; Maltose; Ursin; H2S2O3; 4-Hydroxy-benzylalcohol; L-Glutamate; GLUM; PPi; TRHL; N-Acetyl-D-glucosamine; D-Fructose.
Boundary reactions, extracellular space, both ways: Co2+; Mg; Zn2+; Mn2+; Cl-; fe3; D-Glucose; NH3; Phosphate; Ca2+; K+; O2; H+; H2O; Sulfate; Cu2+.
Boundary reactions, cytosol, leaves the system: Biomass.